Glycolysis in Pseudooctadecabacter jejudonensis

Class: Carbohydrate degradation. Proteins placed by automatic annotation (unreviewed entries).

Sub-pathway: D-glyceraldehyde 3-phosphate and glycerone phosphate from D-glucose
Step 2 of 4: glucose-6-phosphate isomerase (EC 5.3.1.9). Genes: pgi (PSJ8397_00293, A0A1Y5RDB6)
  alpha-D-glucose 6-phosphate = beta-D-fructose 6-phosphate [RHEA:11816]

Sub-pathway: D-glyceraldehyde 3-phosphate from glycerone phosphate
Step 1 of 1: triose-phosphate isomerase (EC 5.3.1.1). Genes: tpiA (PSJ8397_00088, A0A1Y5R8D4)
  D-glyceraldehyde 3-phosphate = dihydroxyacetone phosphate [RHEA:18585]

Sub-pathway: pyruvate from D-glyceraldehyde 3-phosphate
Step 2 of 5: phosphoglycerate kinase (EC 2.7.2.3). Genes: pgk (PSJ8397_03197, A0A1Y5TB36)
  (2R)-3-phosphoglycerate + ATP = (2R)-3-phospho-glyceroyl phosphate + ADP [RHEA:14801]
Step 3 of 5: phosphoglycerate mutase (2,3-diphosphoglycerate-dependent) (EC 5.4.2.11); phosphoglycerate mutase (2,3-diphosphoglycerate-independent) (EC 5.4.2.12). Genes: gpmI (PSJ8397_01409, A0A1Y5S497)
  (2R)-2-phosphoglycerate = (2R)-3-phosphoglycerate [RHEA:15901]
Step 4 of 5: phosphopyruvate hydratase (EC 4.2.1.11). Genes: eno (PSJ8397_00536, A0A1Y5RH75)
  (2R)-2-phosphoglycerate = phosphoenolpyruvate + H2O [RHEA:10164]
Step 5 of 5: pyruvate kinase (EC 2.7.1.40). Genes: ttuE (PSJ8397_02838, A0A1Y5T2D0)
  pyruvate + ATP = phosphoenolpyruvate + ADP + H(+) [RHEA:18157]

Not placed at a step:
Other members. Genes: fda (PSJ8397_03196, A0A1Y5TEB0)
